Protein biosynthesis > mRNA quality control > Exon Junction complex (EJC) > peripheral components > component ACINUS
Brachypodium distachyon, MapMan bin assignment (PLAZA 5.0)

Identifier: 17.3.1.2.4
Parent bin: Protein biosynthesis > mRNA quality control > Exon Junction complex (EJC) > peripheral components

Genes assigned to this bin (2):
- LOC100828438 (apoptotic chromatin condensation inducer in the nucleus)
- LOC100830765 (SAP domain containing protein)
